A KEGG organism pathway
Organism: Gallibacterium salpingitidis (Prokaryotes > Bacteria > other Gammaproteobacteria > Gallibacterium)
Derived from the reference map by orthology, which does not show that the pathway is active here.

## Reaction sequence 1
Step 1: beta-D-Glucose 6-phosphate => D-Glucono-1,5-lactone 6-phosphate. beta-D-Glucose 6-phosphate + NADP+ <=> D-Glucono-1,5-lactone 6-phosphate + NADPH + H+ (R02736, EC 1.1.1.363, 1.1.1.49). Catalysed by glucose-6-phosphate 1-dehydrogenase: zwf (NYR30_13360). Alternatively: beta-D-Glucose 6-phosphate + NAD+ <=> D-Glucono-1,5-lactone 6-phosphate + NADH + H+ (R10907, EC 1.1.1.363). Catalysed by glucose-6-phosphate 1-dehydrogenase: zwf.
Step 2: D-Glucono-1,5-lactone 6-phosphate => 6-Phospho-D-gluconate. D-Glucono-1,5-lactone 6-phosphate + H2O <=> 6-Phospho-D-gluconate (R02035, EC 3.1.1.31). Catalysed by 6-phosphogluconolactonase: pgl (NYR30_13355).
Step 3: 6-Phospho-D-gluconate => D-Ribulose 5-phosphate. 6-Phospho-D-gluconate + NADP+ <=> D-Ribulose 5-phosphate + CO2 + NADPH + H+ (R01528, EC 1.1.1.44). Catalysed by 6-phosphogluconate dehydrogenase: gnd (NYR30_13345). Alternatively: 6-Phospho-D-gluconate + NAD+ <=> D-Ribulose 5-phosphate + CO2 + NADH + H+ (R10221, EC 1.1.1.343). Catalysed by 6-phosphogluconate dehydrogenase: gnd.
Step 4: D-Ribulose 5-phosphate <=> D-Xylulose 5-phosphate (R01529, EC 5.1.3.1). Catalysed by ribulose-phosphate 3-epimerase: rpe (NYR30_00185).
Step 5: From the product of step 3: D-Ribulose 5-phosphate <=> D-Ribose 5-phosphate. D-Ribose 5-phosphate <=> D-Ribulose 5-phosphate (R01056, EC 5.3.1.6). Catalysed by ribose 5-phosphate isomerase A: rpiA (NYR30_12900); ribose 5-phosphate isomerase B: rpiB (NYR30_01000).
Step 6: D-Ribose 5-phosphate + D-Xylulose 5-phosphate <=> Sedoheptulose 7-phosphate + D-Glyceraldehyde 3-phosphate. Sedoheptulose 7-phosphate + D-Glyceraldehyde 3-phosphate <=> D-Ribose 5-phosphate + D-Xylulose 5-phosphate (R01641, EC 2.2.1.1). Catalysed by transketolase: tkt (NYR30_01035), tkt (NYR30_09050), NYR30_11765, NYR30_11770.
Step 7: Sedoheptulose 7-phosphate + D-Glyceraldehyde 3-phosphate <=> D-Erythrose 4-phosphate + D-Fructose 6-phosphate (R08575, EC 2.2.1.2). Catalysed by transaldolase: tal (NYR30_01030), tal (NYR30_09575).
Step 8: D-Erythrose 4-phosphate + D-Xylulose 5-phosphate <=> D-Fructose 6-phosphate + D-Glyceraldehyde 3-phosphate. D-Fructose 6-phosphate + D-Glyceraldehyde 3-phosphate <=> D-Erythrose 4-phosphate + D-Xylulose 5-phosphate (R01067, EC 2.2.1.1). Catalysed by transketolase: tkt, NYR30_11765, NYR30_11770.
Step 9: D-Fructose 6-phosphate <=> alpha-D-Glucose 6-phosphate. alpha-D-Glucose 6-phosphate <=> D-Fructose 6-phosphate (R13199, EC 5.3.1.9). Catalysed by glucose-6-phosphate isomerase: pgi (NYR30_02165).
Step 10: alpha-D-Glucose 6-phosphate <=> beta-D-Glucose 6-phosphate (R02739, EC 5.3.1.9). Catalysed by glucose-6-phosphate isomerase: pgi.

## Reaction sequence 2
Step 1: beta-D-Glucose 6-phosphate => D-Glucono-1,5-lactone 6-phosphate. Reaction R02736 (zwf), as in step 1 of reaction sequence 1.
Step 2: D-Glucono-1,5-lactone 6-phosphate => 6-Phospho-D-gluconate. Reaction R02035 (pgl), as in step 2 of reaction sequence 1.
Step 3: 6-Phospho-D-gluconate => 2-Dehydro-3-deoxy-6-phospho-D-gluconate. 6-Phospho-D-gluconate <=> 2-Dehydro-3-deoxy-6-phospho-D-gluconate + H2O (R02036, EC 4.2.1.12). Catalysed by phosphogluconate dehydratase: edd (NYR30_02105).
Step 4: 2-Dehydro-3-deoxy-6-phospho-D-gluconate <=> D-Glyceraldehyde 3-phosphate + Pyruvate (R05605, EC 4.1.2.14). Catalysed by 2-dehydro-3-deoxyphosphogluconate aldolase / (4S)-4-hydroxy-2-oxoglutarate aldolase: NYR30_13545.

## Reaction sequence 3 (genes listed for only part of it)
Step 1: D-Ribulose 5-phosphate + Formaldehyde <=> D-arabino-Hex-3-ulose 6-phosphate. Reaction R05338. No gene is listed for this step.
Step 2: D-arabino-Hex-3-ulose 6-phosphate <=> D-Fructose 6-phosphate. Reaction R05339. No gene is listed for this step.
Step 3: D-Fructose 6-phosphate => D-Fructose 1,6-bisphosphate. ATP + D-Fructose 6-phosphate <=> ADP + D-Fructose 1,6-bisphosphate (R00756, EC 2.7.1.11). Catalysed by 6-phosphofructokinase 1: pfkA (NYR30_03055).
Step 4: D-Fructose 1,6-bisphosphate <=> D-Glyceraldehyde 3-phosphate. D-Fructose 1,6-bisphosphate <=> Glycerone phosphate + D-Glyceraldehyde 3-phosphate (R01068, EC 4.1.2.13). Catalysed by fructose-bisphosphate aldolase, class II: fbaA (NYR30_13495).

## Further reactions
- D-Ribose 5-phosphate <=> 5-Phospho-alpha-D-ribose 1-diphosphate. ATP + D-Ribose 5-phosphate <=> AMP + 5-Phospho-alpha-D-ribose 1-diphosphate (R01049, EC 2.7.6.1). Catalysed by ribose-phosphate pyrophosphokinase: NYR30_05975.
- 2-Dehydro-3-deoxy-D-gluconate => 2-Dehydro-3-deoxy-6-phospho-D-gluconate. ATP + 2-Dehydro-3-deoxy-D-gluconate <=> ADP + 2-Dehydro-3-deoxy-6-phospho-D-gluconate (R01541, EC 2.7.1.45). Catalysed by 2-dehydro-3-deoxygluconokinase: NYR30_12730.
- D-Fructose 1,6-bisphosphate => D-Fructose 6-phosphate. D-Fructose 1,6-bisphosphate + H2O <=> D-Fructose 6-phosphate + Orthophosphate (R00762, EC 3.1.3.11). Catalysed by fructose-1,6-bisphosphatase II: glpX (NYR30_00735); fructose-1,6-bisphosphatase I: fbp (NYR30_05750).
- alpha-D-Glucose 6-phosphate <=> beta-D-Fructose 6-phosphate (R02740, EC 5.3.1.9). Catalysed by glucose-6-phosphate isomerase: pgi.
- D-Gluconic acid => 6-Phospho-D-gluconate. ATP + D-Gluconic acid <=> ADP + 6-Phospho-D-gluconate (R01737, EC 2.7.1.12). Catalysed by gluconokinase: NYR30_02100.
- D-Gluconic acid <=> 2-Keto-D-gluconic acid. D-Gluconic acid + NADP+ <=> 2-Keto-D-gluconic acid + NADPH + H+ (R01739, EC 1.1.1.215). Catalysed by glyoxylate/hydroxypyruvate/2-ketogluconate reductase: NYR30_10170.
- D-Glucono-1,5-lactone => D-Gluconic acid. D-Glucono-1,5-lactone + H2O <=> D-Gluconic acid (R01519, EC 3.1.1.17). Catalysed by gluconolactonase: NYR30_10730.
- D-Ribose <=> D-Ribose 5-phosphate. ATP + D-Ribose <=> ADP + D-Ribose 5-phosphate (R01051, EC 2.7.1.15). Catalysed by ribokinase: rbsK (NYR30_01060).
- alpha-D-Ribose 1-phosphate <=> D-Ribose 5-phosphate (R01057, EC 5.4.2.7). Catalysed by phosphopentomutase: deoB (NYR30_01910).
- 2-Deoxy-D-ribose 1-phosphate <=> 2-Deoxy-D-ribose 5-phosphate (R02749, EC 5.4.2.7). Catalysed by phosphopentomutase: deoB.
- 2-Deoxy-D-ribose 5-phosphate <=> D-Glyceraldehyde 3-phosphate. 2-Deoxy-D-ribose 5-phosphate <=> D-Glyceraldehyde 3-phosphate + Acetaldehyde (R01066, EC 4.1.2.4). Catalysed by deoxyribose-phosphate aldolase: deoC (NYR30_01905).
- Deoxyribose <=> 2-Deoxy-D-ribose 5-phosphate. 2-Deoxy-D-ribose 5-phosphate + ADP <=> Deoxyribose + ATP (R02750, EC 2.7.1.15). Catalysed by ribokinase: rbsK.

## Compounds on the reference map, across all species
Pyruvate; D-Glucose; D-Fructose 6-phosphate; D-Ribose 5-phosphate; D-Glyceraldehyde 3-phosphate; 5-Phospho-alpha-D-ribose 1-diphosphate; D-Ribose; 3-Phospho-D-glycerate; D-Glucono-1,5-lactone; D-Ribulose 5-phosphate; 2-Dehydro-3-deoxy-D-gluconate; beta-D-Glucose; D-Xylulose 5-phosphate; D-Gluconic acid; D-Glycerate; D-Erythrose 4-phosphate; 6-Phospho-D-gluconate; D-Fructose 1,6-bisphosphate; D-Glyceraldehyde; alpha-D-Ribose 1-phosphate; 2-Phospho-D-glycerate; alpha-D-Glucose 6-phosphate; 2-Deoxy-D-ribose 1-phosphate; 2-Deoxy-D-ribose 5-phosphate; D-Ribose 1,5-bisphosphate; beta-D-Glucose 6-phosphate; D-Ribulose 1,5-bisphosphate; 6-Phospho-2-dehydro-D-gluconate; D-Glucono-1,5-lactone 6-phosphate; Deoxyribose; Sedoheptulose; 2-Amino-2-deoxy-D-gluconate; 2-Dehydro-3-deoxy-6-phospho-D-gluconate; Sedoheptulose 7-phosphate; D-arabino-Hex-3-ulose 6-phosphate; 2-Keto-D-gluconic acid; D-Glucosaminate-6-phosphate

Name of this pathway: Pentose phosphate pathway - Gallibacterium salpingitidis
KEGG pathway gss00030
Class: Metabolism > Carbohydrate metabolism

The pentose phosphate pathway is a process of glucose turnover that produces NADPH as reducing equivalents and pentoses as essential parts of nucleotides. There are two different phases in the pathway. One is irreversible oxidative phase in which glucose-6P is converted to ribulose-5P by oxidative decarboxylation, and NADPH is generated. The other is reversible non-oxidative phase in which phosphorylated sugars are interconverted to generate xylulose-5P, ribulose-5P, and ribose-5P. Phosphoribosyl pyrophosphate (PRPP) formed from ribose-5P is an activated compound used in the biosynthesis of histidine and purine/pyrimidine nucleotides. This pathway map also shows the Entner-Doudoroff pathway where 6-P-gluconate is dehydrated and then cleaved into pyruvate and glyceraldehyde-3P.

## Modules complete in this genome
- Pentose phosphate pathway (Pentose phosphate cycle) (M00004)
- PRPP biosynthesis, ribose-5P => PRPP (M00005)
- Pentose phosphate pathway, oxidative phase, glucose-6P => ribulose-5P (M00006)
- Pentose phosphate pathway, non-oxidative phase, fructose-6P => ribose-5P (M00007)
- Entner-Doudoroff pathway, glucose-6P => glyceraldehyde-3P + pyruvate (M00008)
- Galacturonate degradation, bacteria, galacturonate => pyruvate + glyceraldehyde-3P (M00631)

## Related pathways
- Glycolysis / Gluconeogenesis; Pentose and glucuronate interconversions; Galactose metabolism; Purine metabolism; Pyrimidine metabolism; Histidine metabolism; Glyoxylate and dicarboxylate metabolism; Vitamin B6 metabolism
